# Cell cycle organisation > cytokinesis > endoplasmic reticulum (ER) reorganisation > ER body formation factor (NAIP)

Organism: Malus domestica
Source: MapMan bin assignment (PLAZA 5.0)

Genes assigned to this bin (4):
- MD05G1222300
- MD10G1203900
- MD16G1178400
- MD13G1176600

Identifier: 13.4.5.4
Parent bin: Cell cycle organisation > cytokinesis > endoplasmic reticulum (ER) reorganisation
